Organism: Bos taurus

Receptors in cell-cell communication lists:
PTH1R (Parathyroid hormone/parathyroid hormone-related peptide receptor): listed by ConnectomeDB2025; inferred from the human pair; PMID 11159842
PTH2R: listed by ConnectomeDB2025; inferred from the human pair; PMID 10854439, 11159842, 11602681

Ligand: PTH2
Protein name: Tuberoinfundibular peptide of 39 residues